Aromatic Acid Breakdown in Bacteroides ihuae Marseille P2824
Subsystem of EMBL GEMs Bacteroides ihuae Marseille P2824, a genome-scale metabolic model of Bacteroides ihuae Marseille P2824. It holds 3 reactions and 3 genes.
The model file names no subsystems; reactions are grouped by the subsystem or pathway that their identifiers have in BiGG, VMH, KEGG or MetaCyc, so a group may be only a fragment of its pathway.

reaction | equation | compartment | EC | gene rule | PMID
3HOXPACt2pp: HPA permease | H+ [periplasm] + 3 Hydroxyphenylacetic acid [periplasm] → H+ [cytosol] + 3 Hydroxyphenylacetic acid [cytosol] | several | - | - | -
3HPAOX: HPA monooxygenase | H+ + NADH + O2 + 3 Hydroxyphenylacetic acid → H2O + NAD+ + 3-4-Dihydroxyphenylacetate | cytosol | 1.14.14.9 | WP_071146510.1 and WP_071146513.1 | -
PACt1: Phenylacetic acid transport via outer membrane porin | Phenylacetic acid [extracellular space] ⇌ Phenylacetic acid [periplasm] | several | - | WP_071146914.1 | -

Genes: WP_071146510.1, WP_071146513.1, WP_071146914.1